MapMan bin: Cytoskeleton organisation > microtubular network > Kinesin microtubule-based motor protein activities > motor protein (Kinesin-U)
Species: Malus domestica
Database: MapMan bin assignment (PLAZA 5.0)
Identifier: 20.1.3.13
Parent bin: Cytoskeleton organisation > microtubular network > Kinesin microtubule-based motor protein activities

Genes assigned to this bin (5):
MD01G1103200, MD02G1201700, MD04G1077000, MD06G1067900, MD07G1169900
